Pathway: Other glycan degradation - Paenibacillus macerans
KEGG pathway pmae00511
Organism: Paenibacillus macerans (Prokaryotes > Bacteria > Bacilli > Paenibacillus)
Genes are placed on KEGG's reference pathway by orthology. The organism may not use every step.
Only part of this genome's gene assignments is listed here.
Class: Metabolism > Glycan biosynthesis and metabolism

[Genes]
LMZ02_30265: DUF4982 domain-containing protein [K01190; EC 3.2.1.23]
LMZ02_08400: alpha-mannosidase [K01191; EC 3.2.1.24]
LMZ02_24510: alpha-mannosidase [K01191; EC 3.2.1.24]
LMZ02_27500: glycoside hydrolase family 95 protein [K15923; EC 3.2.1.51]
